Phospholipid biosynthesis in Paracholeplasma brassicae O502

Genome GCF_000967915.1 (Mycoplasmota); 6 of 8 orthologous groups present.

- PlsC, 1-acyl-sn-glycerol-3-phosphate acyltransferase (COG0204; EC 2.3.1.51): BN853_RS01680 (WP_030004208.1, 411 aa), BN853_RS01710 (WP_052591128.1, 397 aa), BN853_RS03985 (WP_030004665.1, 269 aa), BN853_RS06210 (WP_030005104.1, 255 aa)
  a 1-acyl-sn-glycero-3-phosphate + an acyl-CoA = a 1,2-diacyl-sn-glycero-3-phosphate + CoA
- CdsA, CDP-diglyceride synthetase (COG0575; EC 2.7.7.41): BN853_RS06780 (WP_030005203.1, 311 aa)
  a 1,2-diacyl-sn-glycero-3-phosphate + CTP + H(+) = a CDP-1,2-diacyl-sn-glycerol + diphosphate
- Cls, Phosphatidylserine/phosphatidylglycerophosphate/cardiolipin synthase (COG1502; EC 2.7.8.8): BN853_RS05005 (WP_030004868.1, 504 aa), BN853_RS07305 (WP_030005304.1, 367 aa)
  a CDP-1,2-diacyl-sn-glycerol + L-serine = a 1,2-diacyl-sn-glycero-3-phospho-L-serine + CMP + H(+)
- PgsA, Phosphatidylglycerophosphate synthase (COG0558; EC 2.7.8.5): BN853_RS05160 (WP_030004899.1, 188 aa)
  a CDP-1,2-diacyl-sn-glycerol + sn-glycerol 3-phosphate = a 1,2-diacyl-sn-glycero-3-phospho-(1'-sn-glycero-3'-phosphate) + CMP + H(+)
- PgpA, Phosphatidylglycerophosphatase A (COG1267; EC 3.1.3.27): BN853_RS03150 (WP_030004497.1, 184 aa), BN853_RS04940 (WP_030004855.1, 175 aa)
  a 1,2-diacyl-sn-glycero-3-phospho-(1'-sn-glycero-3'-phosphate) + H2O = a 1,2-diacyl-sn-glycero-3-phospho-(1'-sn-glycerol) + phosphate
- PgpB, Membrane-associated phospholipid phosphatase (COG0671; EC 3.1.3.27): BN853_RS05280 (WP_030004923.1, 302 aa)
  a 1,2-diacyl-sn-glycero-3-phospho-(1'-sn-glycero-3'-phosphate) + H2O = a 1,2-diacyl-sn-glycero-3-phospho-(1'-sn-glycerol) + phosphate
Not found in this genome: PlsB (COG2937), Psd (COG0688)
